Organism: Idiomarina loihiensis L2TR. Proteins placed by automatic annotation (unreviewed entries).

Sub-pathway: AMP from IMP
Step 2 of 2: adenylosuccinate lyase (EC 4.3.2.2). Genes: purB (IL1312, Q5QZ11)
  N(6)-(1,2-dicarboxyethyl)-AMP = fumarate + AMP [RHEA:16853]
  (2S)-2-[5-amino-1-(5-phospho-beta-D-ribosyl)imidazole-4-carboxamido]succinate = 5-amino-1-(5-phospho-beta-D-ribosyl)imidazole-4-carboxamide + fumarate [RHEA:23920]

Pathway: AMP biosynthesis via de novo pathway (purine metabolism) in Idiomarina loihiensis L2TR.
